Organism: Lonicera japonica
Source: MapMan bin assignment (PLAZA 5.0)

Genes assigned to this bin (1):
- Lj7A585G29

MapMan bin: RNA biosynthesis > DNA-dependent RNA polymerase (Pol) complexes > Pol V catalytic components > subunit 1
Identifier: 15.1.5.1
Parent bin: RNA biosynthesis > DNA-dependent RNA polymerase (Pol) complexes > Pol V catalytic components
